Glyoxylate cycle in Yoonia rosea

Class: Carbohydrate metabolism. Proteins placed by automatic annotation (unreviewed entries).

Sub-pathway: (S)-malate from isocitrate
Step 2 of 2: malate synthase (EC 2.3.3.9). Genes: glcB (SAMN05421665_0202, A0A1R3WDK2)
  glyoxylate + acetyl-CoA + H2O = (S)-malate + CoA + H(+) [RHEA:18181]
